MapMan bin: Phytohormone action > ethylene > perception and signal transduction > receptor regulatory factor (TRP1)
Species: Panicum hallii
Database: MapMan bin assignment (PLAZA 5.0)
Identifier: 11.5.2.3
Parent bin: Phytohormone action > ethylene > perception and signal transduction

Genes assigned to this bin (1):
- Pahal.9G213000
